Organism: Zoysia japonica ssp. nagirizaki
Source: MapMan bin assignment (PLAZA 5.0)

Genes assigned to this bin (10):
Zjn_sc00002.1.g01360.1.sm.mkhc, Zjn_sc00003.1.g01880.1.am.mk, Zjn_sc00003.1.g05180.1.sm.mk, Zjn_sc00009.1.g09340.1.sm.mk, Zjn_sc00014.1.g08250.1.sm.mkhc, Zjn_sc00016.1.g06230.1.am.mk, Zjn_sc00027.1.g06370.1.sm.mkhc, Zjn_sc00043.1.g02910.1.am.mk, Zjn_sc00115.1.g00450.1.sm.mkhc, Zjn_sc00141.1.g01130.1.sm.mk

MapMan bin: Protein homeostasis > ubiquitin-proteasome system > ubiquitin-fold protein conjugation > ubiquitin conjugation (ubiquitylation) > ubiquitin-ligase E3 activities > RING-domain E3 ligase activities > RING-H2-class ligase activities > BTL-subclass ligase
Identifier: 19.2.2.1.4.3.3.2
Parent bin: Protein homeostasis > ubiquitin-proteasome system > ubiquitin-fold protein conjugation > ubiquitin conjugation (ubiquitylation) > ubiquitin-ligase E3 activities > RING-domain E3 ligase activities > RING-H2-class ligase activities
